Organism: Ferrimonas sediminum. Proteins placed by automatic annotation (unreviewed entries).

Sub-pathway: AMP from IMP
Step 1 of 2: adenylosuccinate synthase (EC 6.3.4.4). Genes: purA (SAMN04488540_102413, A0A1G8MKR7)
  IMP + L-aspartate + GTP = N(6)-(1,2-dicarboxyethyl)-AMP + GDP + phosphate + 2 H(+) [RHEA:15753]
Step 2 of 2: adenylosuccinate lyase (EC 4.3.2.2). Genes: SAMN04488540_10395 (A0A1G8NDP2)
  N(6)-(1,2-dicarboxyethyl)-AMP = fumarate + AMP [RHEA:16853]
  (2S)-2-[5-amino-1-(5-phospho-beta-D-ribosyl)imidazole-4-carboxamido]succinate = 5-amino-1-(5-phospho-beta-D-ribosyl)imidazole-4-carboxamide + fumarate [RHEA:23920]

Pathway: AMP biosynthesis via de novo pathway (purine metabolism) in Ferrimonas sediminum.
